Galactose metabolism - Microbulbifer bruguierae
KEGG pathway mbrg00052
Organism: Microbulbifer bruguierae (Prokaryotes > Bacteria > other Gammaproteobacteria > Microbulbifer)
Derived from the reference map by orthology, which does not show that the pathway is active here.
Class: Metabolism > Carbohydrate metabolism

## Galactose degradation, Leloir pathway, galactose => alpha-D-glucose-1P (module M00632, partly present)
1. D-Galactose <=> alpha-D-Galactose (R10619, EC 5.1.3.3). Catalysed by aldose 1-epimerase: PVT68_14955.
2. alpha-D-Galactose => alpha-D-Galactose 1-phosphate. Reaction R01092. No gene is listed for this step.
3. alpha-D-Galactose 1-phosphate + UDP-glucose <=> UDP-alpha-D-galactose + D-Glucose 1-phosphate. Reaction R00955. No gene is listed for this step.
4. UDP-alpha-D-galactose <=> UDP-glucose. UDP-glucose <=> UDP-alpha-D-galactose (R00291, EC 5.1.3.2). Catalysed by UDP-glucose 4-epimerase: galE (PVT68_13770), PVT68_03640.

## Further reactions
* 2-Dehydro-3-deoxy-D-galactonate => 2-Dehydro-3-deoxy-6-phospho-D-galactonate. ATP + 2-Dehydro-3-deoxy-D-galactonate <=> ADP + 2-Dehydro-3-deoxy-6-phospho-D-galactonate (R03387, EC 2.7.1.58). Catalysed by 2-dehydro-3-deoxygalactonokinase: PVT68_08800.
* 2-Dehydro-3-deoxy-6-phospho-D-galactonate => D-Glyceraldehyde 3-phosphate. 2-Dehydro-3-deoxy-6-phospho-D-galactonate <=> Pyruvate + D-Glyceraldehyde 3-phosphate (R01064, EC 4.1.2.21). Catalysed by 2-dehydro-3-deoxyphosphogalactonate aldolase: PVT68_04435.
* D-Tagatose 6-phosphate <=> D-Tagatose 1,6-bisphosphate. D-Tagatose 6-phosphate + ATP <=> D-Tagatose 1,6-bisphosphate + ADP (R03236, EC 2.7.1.11). Catalysed by 6-phosphofructokinase 2: PVT68_02120; ATP-dependent phosphofructokinase / diphosphate-dependent phosphofructokinase: PVT68_06745.
* D-Tagatose 6-phosphate <=> D-Tagatose 1,6-bisphosphate. CTP + D-Tagatose 6-phosphate <=> CDP + D-Tagatose 1,6-bisphosphate (R03237, EC 2.7.1.11). Catalysed by 6-phosphofructokinase 2: PVT68_02120.
* D-Tagatose 6-phosphate <=> D-Tagatose 1,6-bisphosphate. UTP + D-Tagatose 6-phosphate <=> UDP + D-Tagatose 1,6-bisphosphate (R03238, EC 2.7.1.11). Catalysed by 6-phosphofructokinase 2: PVT68_02120.
* D-Tagatose 6-phosphate <=> D-Tagatose 1,6-bisphosphate. ITP + D-Tagatose 6-phosphate <=> IDP + D-Tagatose 1,6-bisphosphate (R03239, EC 2.7.1.11). Catalysed by 6-phosphofructokinase 2: PVT68_02120.
* D-Galactose => D-Galactono-1,4-lactone. D-Galactose + NAD+ <=> D-Galactono-1,4-lactone + NADH + H+ (R01094, EC 1.1.1.48). Catalysed by galactose dehydrogenase: PVT68_04425.
* D-Galactose => D-Galactono-1,4-lactone. D-Galactose + NADP+ <=> D-Galactono-1,4-lactone + NADPH + H+ (R01097, EC 1.1.1.120, 1.1.1.48). Catalysed by galactose dehydrogenase: PVT68_04425.
* Lactose => alpha-D-Glucose + D-Galactose. Lactose + H2O <=> alpha-D-Glucose + D-Galactose (R01678, EC 3.2.1.23). Catalysed by beta-galactosidase: PVT68_13430.
* alpha-D-Glucose <=> alpha-D-Glucose 6-phosphate. ATP + alpha-D-Glucose <=> ADP + alpha-D-Glucose 6-phosphate (R01786, EC 2.7.1.2). Catalysed by glucokinase: glk (PVT68_09090).
* Galactan => D-Galactose. Galactan + H2O <=> D-Galactose + Galactan (R01105, EC 3.2.1.23). Catalysed by beta-galactosidase: PVT68_13430.
* Sucrose => D-Glucose + D-Fructose. Sucrose + H2O <=> D-Fructose + D-Glucose (R00801, EC 3.2.1.20). Catalysed by alpha-glucosidase: PVT68_08745.
* D-Glucose 1-phosphate <=> UDP-glucose. UTP + D-Glucose 1-phosphate <=> Diphosphate + UDP-glucose (R00289, EC 2.7.7.9). Catalysed by UTP--glucose-1-phosphate uridylyltransferase: galU (PVT68_16780), galU (PVT68_07945).
* D-Glucose 1-phosphate <=> alpha-D-Glucose 6-phosphate (R00959, EC 5.4.2.2). Catalysed by phosphomannomutase / phosphoglucomutase: PVT68_11940.
